Organism: Zea mays
Source: MaizeCyc Gramene table (computationally predicted pathway/genome database)

Reaction steps:
1. gibberellin A4 + 2-oxoglutarate + dioxygen => gibberellin A34 + succinate + CO2 (EC 1.14.11)
   no enzyme is linked to this step in the database
2. gibberellin A34 + 2-oxoglutarate + dioxygen => H+ + gibberellin A34-catabolite + succinate + CO2 + H2O (EC 1.14.11)
   no enzyme is linked to this step in the database
3. gibberellin A9 + 2-oxoglutarate + dioxygen => gibberellin A51 + succinate + CO2 (EC 1.14.11)
   no enzyme is linked to this step in the database
4. gibberellin A51 + 2-oxoglutarate + dioxygen => H+ + gibberellin A51-catabolite + succinate + CO2 + H2O (EC 1.14.11)
   no enzyme is linked to this step in the database
5. gibberellin A20 + 2-oxoglutarate + dioxygen => gibberellin A29 + succinate + CO2 (EC 1.14.11)
   no enzyme is linked to this step in the database
6. gibberellin A29 + 2-oxoglutarate + dioxygen => H+ + gibberellin A29-catabolite + succinate + CO2 + H2O (EC 1.14.11)
   no enzyme is linked to this step in the database
7. gibberellin A1 + 2-oxoglutarate + dioxygen => gibberellin A8 + succinate + CO2 (EC 1.14.11.13)
   enzyme: Gibberellin 2-beta-dioxygenase, encoded by GBWI-57651, GBWI-76231, GBWI-61679, GBWI-64048, GBWI-51425, GBWI-62680, GBWI-74257, GBWI-70189, GBWI-73223, GBWI-63793, GBWI-54742, GBWI-63000, GBWI-78567, GBWI-64133, GBWI-85993
   enzyme: Gibberellin-44 dioxygenase, encoded by GBWI-54679
   enzyme: Isopenicillin-N synthase, encoded by GBWI-62876, GBWI-49077
8. gibberellin A8 + 2-oxoglutarate + dioxygen => H+ + gibberellin A8-catabolite + succinate + CO2 + H2O (EC 1.14.11)
   no enzyme is linked to this step in the database
9. 2 H+ + gibberellin A44 (closed lactone form) + 2-oxoglutarate + dioxygen => gibberellin A98 + succinate + CO2 (EC 1.14.11)
   no enzyme is linked to this step in the database
10. gibberellin A53 + 2-oxoglutarate + dioxygen => gibberellin A97 + succinate + CO2 (EC 1.14.11)
   no enzyme is linked to this step in the database
11. gibberellin A12 + 2-oxoglutarate + dioxygen => gibberellin A110 + succinate + CO2 (EC 1.14.11)
   no enzyme is linked to this step in the database

Genes (18): GBWI-57651, GBWI-76231, GBWI-54679, GBWI-61679, GBWI-64048, GBWI-51425, GBWI-62680, GBWI-74257, GBWI-70189, GBWI-73223, GBWI-62876, GBWI-63793, GBWI-54742, GBWI-49077, GBWI-63000, GBWI-78567, GBWI-64133, GBWI-85993

This is the pathway gibberellin inactivation I (2β-hydroxylation)

Identifier: PWY-102
Synonyms: gibberellin 2β-hydroxylation
Pathway class: Gibberellin Degradation; Gibberellin Inactivation; Metabolic Clusters
Evidence in the reference record: experimental
References: PMID 10200325

Summary (from the reference record of this pathway):
General information: At the time of this review, over 130 fully characterized gibberellins (starting with GA1 [PMID 5638147]) have been identified in more than a hundred vascular plant species, seven bacteria and seven fungi [PMID 11986764]. Of these gibberellins only a few have biological activity. Many of the GAs identified early in the history of the discovery of these hormones are the ones which possess the highest biological activity. These include GA1, GA3, GA4, GA5, GA6 and GA7. GA1 is the most active GA for stem elongation in Zea mays and Pisum sativum, while GA4 is the most active GA in Cucurbitaceae and in Arabidopsis thaliana. GA3 (gibberellic acid), on the other hand, has been identified in more than 40 plants and is the major GA in the fungus Gibberella fujikuroi. GA3 is used commercially to promote seed germination, stem elongation and fruit growth. In Lolium, GA5 and GA6 have been shown to enhance flowering, whilst GA1 and GA4 enhanced stem elongation [PMID 12475622]. Gibberellins are diterpenes which, in higher plants, are synthesized in the plastids from glyceraldehyde-3-phosphate and pyruvate via the isopentenyl diphosphate (IPP). They all have either 19 or 20 carbon units grouped into either four or five ring systems (see C20 skeleton and C19 skeleton, respectively). The fifth ring is a lactone ring. GAs containing a tetracyclic ent-gibberellane structure (C20 skeleton) are called C20-GAs, whereas GAs containing a pentacyclic 20-nor-ent-gibberellane structure (C19 skeleton) are called C19-GAs. C20-GAs do not usually have biological activity but can be metabolized to active C19-GAs (note that not all C19-GAs are bioactive). Gibberellins are believed to be synthesized in young tissues of the shoot and also the developing seed. It is uncertain whether young root tissues also produce gibberellins. There is also some evidence that leaves may be the source of some biosynthesis. Active gibberellins show many physiological effects, each depending on the type of gibberellin present as well as the species of plant. Some of the physiological processes stimulated by gibberellins are: i) stimulation of stem elongation by stimulating cell division and elongation, ii) stimulation of bolting/flowering in response to long days, iii) interruption of seed dormancy in plants requiring stratification or light to induce germination, iv) stimulation of enzyme production (α-amylases) in germinating cereal grains for mobilization of seed reserves, v) induction of maleness in dioecious flowers (sex expression), vi) parthenocarpic (seedless) fruit development, and vii) delay of senescence in leaves and citrus fruits. Certain commercial chemicals which are used to stunt growth do so in part because they block the synthesis of gibberellins. Some of these chemicals are phosphon D, amo-1618, cycocel, ancymidol and paclobutrazol (more inhibitors of GA biosynthesis can be found in ). During active growth, the plant will maintain gibberellin homeostasis by metabolizing most gibberellins by rapid hydroxylation to inactive conjugates. Active gibberellin A3 is degraded much slower which helps to explain the symptoms observed in the disease bakanae caused by the rice pathogen Gibberella fujikuroi. This pathogen produces large amounts of GA3 which it secretes. Inactive conjugates might be stored or translocated via the phloem and xylem before their release (activation) at the proper time and in the proper tissue. This pathway and its enzymes: The irreversible deactivation of GAs is achieved by 2β-hydroxylation of the active form. This reaction is performed by dioxygenases known as gibberellin 2-oxidases (GA 2-oxidases) which are essential for effective regulation of GA concentration in planta. In some tissues such as the cotyledons and the testae of some developing seeds, 2β-hydroxylation is pushed further to form a ketone, hence giving rise to compounds known as 'GA-catabolites'. These catabolites appear as dicarboxylic acids with an open lactone ring. It has however been postulated that this open form might be artefactual and the result of the analytical procedure. Study of recombinant GA 2-oxidases expressed in E.coli showed that ketone formation is relatively inefficient and only occurs when the enzymes is present at high concentrations. Deactivation of gibberellins by 2β-hydroxylation is not observed in Gibberella fujikuroi.
